MapMan bin: Carbohydrate metabolism > sucrose metabolism > biosynthesis > cytosolic fructose-bisphosphate aldolase
Species: Dioscorea dumetorum
Database: MapMan bin assignment (PLAZA 5.0)
Identifier: 3.1.2.2
Parent bin: Carbohydrate metabolism > sucrose metabolism > biosynthesis

Genes assigned to this bin (7):
- DDU556G0640
- DDU123G0007
- DDU496G0024
- DDU123G0047
- DDU123G0009
- DDU775G0349
- DDU217G0012
